Organism: Malus domestica
Source: MapMan bin assignment (PLAZA 5.0)

Catalytic component (2):
MD12G1116100, MD04G1096100

Regulatory component (4):
MD02G1119700, MD05G1133600, MD10G1138600, MD15G1233500

MapMan bin: Cellular respiration > tricarboxylic acid cycle > isocitrate dehydrogenase heterodimer
Identifier: 2.3.3
Parent bin: Cellular respiration > tricarboxylic acid cycle
Child terms with annotated genes: Cellular respiration > tricarboxylic acid cycle > isocitrate dehydrogenase heterodimer > catalytic component (2); Cellular respiration > tricarboxylic acid cycle > isocitrate dehydrogenase heterodimer > regulatory component (4)
